# Protein homeostasis > ubiquitin-proteasome system > ubiquitin-fold protein deconjugation > ubiquitin deconjugation > OTU deubiquitinase activities > deubiquitinase (OTU5)

Organism: Zostera marina
Source: MapMan bin assignment (PLAZA 5.0)

Genes assigned to this bin (1):
- Zosma04g18900

Identifier: 19.2.3.1.2.4
Parent bin: Protein homeostasis > ubiquitin-proteasome system > ubiquitin-fold protein deconjugation > ubiquitin deconjugation > OTU deubiquitinase activities
